Glycolysis / Gluconeogenesis in unclassified Alistipes (metagenomic species pangenome msp_1859)
Subsystem of Gut microbiome atlas model msp_1859, a genome-scale metabolic model of unclassified Alistipes (metagenomic species pangenome msp_1859). It holds 15 reactions.
The model file names no subsystems; reactions are grouped by the subsystem or pathway that their identifiers have in BiGG, VMH, KEGG or MetaCyc, so a group may be only a fragment of its pathway.

1. pyruvate:thiamin diphosphate acetaldehydetransferase, EC 1.2.4.1, 2.2.1.6, 4.1.1.1
   Pyruvate + TPP + H+ -> CO2 + 2-Hydroxyethyl-ThPP  (cytosol)

2. ATP:oxaloacetate carboxy-lyase (transphosphorylating), EC 4.1.1.49
   ATP + Oxaloacetate + H+ -> ADP + CO2 + Phosphoenolpyruvate  (cytosol)

3. 2-Phospho-D-glycerate hydro-lyase, EC 4.2.1.11
   2-Phospho-D-glycerate <-> H2O + Phosphoenolpyruvate  (cytosol)

4. Ethanol:NAD+ oxidoreductase, EC 1.1.1.1, 1.1.1.71
   NAD + Ethanol <-> NADH + H+ + Acetaldehyde  (cytosol)

5. Acetaldehyde:NAD+ oxidoreductase, EC 1.2.1.3, 1.2.1.5
   H2O + NAD + Acetaldehyde -> NADH + Acetate + 2 H+  (cytosol)

6. alpha-D-Glucose 1-phosphate 1,6-phosphomutase, EC 5.4.2.2, 5.4.2.5
   Glucose-1-phosphate <-> D-glucose-6-phosphate  (cytosol)

7. alpha-D-Glucose 6-phosphate ketol-isomerase, EC 5.1.3.15, 5.3.1.9
   D-glucose-6-phosphate <-> beta-D-Glucose 6-phosphate  (cytosol)

8. beta-D-Glucose 6-phosphate ketol-isomerase, EC 5.3.1.9
   beta-D-Glucose 6-phosphate <-> D-fructose-6-phosphate  (cytosol)

9. D-Glyceraldehyde-3-phosphate ketol-isomerase, EC 5.3.1.1
   Glyceraldehyde3-phosphate <-> Glycerone-phosphate  (cytosol)

10. D-Glyceraldehyde-3-phosphate:NAD+ oxidoreductase(phosphorylating), EC 1.2.1.12, 1.2.1.13, 1.2.1.59
   NAD + Phosphate + Glyceraldehyde3-phosphate <-> NADH + 1,3-Bisphospho-D-glycerate  (cytosol)

11. ATP:3-phospho-D-glycerate 1-phosphotransferase, EC 2.7.2.3
   ADP + 1,3-Bisphospho-D-glycerate -> ATP + H+ + 3-Phosphoglycerate  (cytosol)

12. 2-Phospho-D-glycerate 2,3-phosphomutase, EC 5.4.2.1, 5.4.2.4
   2-Phospho-D-glycerate <-> 3-Phosphoglycerate  (cytosol)

13. alpha-D-Glucose 1-epimerase, EC 5.1.3.3
   D-Glucose <-> beta-D-Glucose  (cytosol)

14. ATP:D-glucose 6-phosphotransferase, EC 2.7.1.1, 2.7.1.2
   ATP + beta-D-Glucose -> ADP + beta-D-Glucose 6-phosphate  (cytosol)

15. pyruvate:ferredoxin 2-oxidoreductase (CoA-acetylating), EC 1.2.7.1
   CoA + Pyruvate + 2 Oxidizedferredoxin -> CO2 + Acetyl-CoA + 2 H+ + 2 Reducedferredoxin  (cytosol)